Pathway: Sphingolipid metabolism - Lactuca sativa (garden lettuce)
KEGG pathway lsv00600
Organism: Lactuca sativa (garden lettuce) (Eukaryotes > Plants > Eudicots > Daisy family)
Derived from the reference map by orthology, which does not show that the pathway is active here.
Class: Metabolism > Lipid metabolism

Sphingosine biosynthesis (module M00099, complete in this genome):
1. Palmitoyl-CoA => 3-Dehydrosphinganine. Palmitoyl-CoA + L-Serine <=> 3-Dehydrosphinganine + CoA + CO2 (R01281, EC 2.3.1.50). Catalysed by serine palmitoyltransferase: 111906538, 111878254, 111881814.
2. 3-Dehydrosphinganine => Sphinganine. Sphinganine + NADP+ <=> 3-Dehydrosphinganine + NADPH + H+ (R02978, EC 1.1.1.102). Catalysed by 3-dehydrosphinganine reductase: TSC10A (111906575).
3. Sphinganine => Dihydroceramide. Acyl-CoA + Sphinganine <=> CoA + Dihydroceramide (R06517, EC 2.3.1.291). Catalysed by ceramide synthase: LOH2 (111903161).
4. Dihydroceramide => N-Acylsphingosine. Dihydroceramide + 2 Ferrocytochrome b5 + Oxygen + 2 H+ <=> N-Acylsphingosine + 2 Ferricytochrome b5 + 2 H2O (R06519, EC 1.14.19.17). Catalysed by sphingolipid 4-desaturase/C4-monooxygenase: DES-1-LIKE (111905532).
5. N-Acylsphingosine => Sphingosine. N-Acylsphingosine + H2O <=> Fatty acid + Sphingosine (R01494, EC 3.5.1.23). Catalysed by neutral ceramidase: 111905612, 111912079, 111880323.

Sphingosine degradation (module M00100, complete in this genome):
1. Sphingosine => Sphingosine 1-phosphate. Sphingosine + ATP <=> Sphingosine 1-phosphate + ADP (R01926, EC 2.7.1.91). Catalysed by sphingosine kinase: LOC111892409 (111892409), LOC111879136 (111879136).
2. Sphingosine 1-phosphate => Ethanolamine phosphate. Sphingosine 1-phosphate <=> Ethanolamine phosphate + Hexadecenal (R06516, EC 4.1.2.27). Catalysed by sphinganine-1-phosphate aldolase: DPL1 (111889470).

Further reactions:
* Dihydroceramide => Sphinganine. Dihydroceramide + H2O <=> Fatty acid + Sphinganine (R06518, EC 3.5.1.23). Catalysed by dihydroceramidase: LOC111915905 (111915905), LOC111883006 (111883006), LOC111884202 (111884202); neutral ceramidase: 111905612, 111912079, 111880323.
* Sphinganine => Sphinganine 1-phosphate. ATP + Sphinganine <=> ADP + Sphinganine 1-phosphate (R02976, EC 2.7.1.91). Catalysed by sphingosine kinase: LOC111892409, LOC111879136.
* Sphinganine 1-phosphate => Ethanolamine phosphate. Sphinganine 1-phosphate <=> Ethanolamine phosphate + Hexadecanal (R02464, EC 4.1.2.27). Catalysed by sphinganine-1-phosphate aldolase: DPL1.
* Sphinganine => Phytosphingosine. Sphinganine + 2 Ferrocytochrome b5 + Oxygen + 2 H+ <=> Phytosphingosine + 2 Ferricytochrome b5 + H2O (R06525, EC 1.14.18.5). Catalysed by sphinganine C4-monooxygenase: SBH2 (111896054), 111919543.
* Phytoceramide => Phytosphingosine. Phytoceramide + H2O <=> Fatty acid + Phytosphingosine (R06528, EC 3.5.1.23). Catalysed by neutral ceramidase: 111905612, 111912079, 111880323.
* Dihydroceramide => Phytoceramide. Dihydroceramide + 2 Ferrocytochrome b5 + Oxygen + 2 H+ <=> Phytoceramide + 2 Ferricytochrome b5 + H2O (R06526, EC 1.14.18.5). Catalysed by sphinganine C4-monooxygenase: SBH2, 111919543.
* N-Acylsphingosine => Ceramide 1-phosphate. ATP + N-Acylsphingosine <=> ADP + Ceramide 1-phosphate (R01495, EC 2.7.1.138). Catalysed by ceramide kinase: ACD5 (111889935).
* Digalactosylceramide => Galactosylceramide. Digalactosylceramide + H2O <=> Galactosylceramide + D-Galactose (R04019, EC 3.2.1.22). Catalysed by alpha-galactosidase: LOC111885362 (111885362), LOC111885384 (111885384), LOC111916325 (111916325), LOC111884413 (111884413).
* Glucosylceramide => N-Acylsphingosine. Glucosylceramide + H2O <=> D-Glucose + N-Acylsphingosine (R01498, EC 3.2.1.45). Catalysed by non-lysosomal glucosylceramidase: LOC111912056 (111912056), LOC111911189 (111911189), LOC111911215 (111911215), LOC111878398 (111878398), LOC111884573 (111884573).
* Lactosylceramide => Glucosylceramide. Lactosylceramide + H2O <=> Glucosylceramide + D-Galactose (R03355, EC 3.2.1.23). Catalysed by beta-galactosidase: LOC111909667 (111909667); beta-galactosidase: BGAL17 (111889048).
* Gangliotriaosylceramide-II3 sulfate => Lactosylceramide sulfate. Gangliotriaosylceramide-II3 sulfate + H2O <=> Lactosylceramide sulfate + N-Acetyl-D-galactosamine (R12963, EC 3.2.1.52). Catalysed by hexosaminidase: HEXO1 (111895244), HEXO3 (111916354), 111883636, 111883637.
* Globoside => alpha-D-Galactosyl-(1->4)-beta-D-galactosyl-(1->4)-beta-D-glucosyl-(1<->1)-ceramide. alpha-D-Galactosyl-(1->4)-beta-D-galactosyl-(1->4)-beta-D-glucosyl-(1<->1)-ceramide + N-Acetyl-D-galactosamine <=> Globoside + H2O (R04184, EC 3.2.1.52). Catalysed by hexosaminidase: HEXO1, HEXO3, 111883636, 111883637.
* alpha-D-Galactosyl-(1->4)-beta-D-galactosyl-(1->4)-beta-D-glucosyl-(1<->1)-ceramide => Lactosylceramide. alpha-D-Galactosyl-(1->4)-beta-D-galactosyl-(1->4)-beta-D-glucosyl-(1<->1)-ceramide + H2O <=> D-Galactose + Lactosylceramide (R03618, EC 3.2.1.22). Catalysed by alpha-galactosidase: LOC111885362, LOC111885384, LOC111916325, LOC111884413.
* D-Galactosyl-N-acetyl-D-galactosaminyl-(N-acetylneuraminyl)-D-galactosyl-D-glucosylceramide => N-Acetyl-D-galactosaminyl-(N-acetylneuraminyl)-D-galactosyl-D-glucosylceramide. D-Galactosyl-N-acetyl-D-galactosaminyl-(N-acetylneuraminyl)-D-galactosyl-D-glucosylceramide + H2O <=> N-Acetyl-D-galactosaminyl-(N-acetylneuraminyl)-D-galactosyl-D-glucosylceramide + D-Galactose (R04633, EC 3.2.1.23). Catalysed by beta-galactosidase: BGAL17.
* N-Acetyl-D-galactosaminyl-(N-acetylneuraminyl)-D-galactosyl-D-glucosylceramide => GM3. N-Acetyl-D-galactosaminyl-(N-acetylneuraminyl)-D-galactosyl-D-glucosylceramide + H2O <=> GM3 + N-Acetyl-D-galactosamine (R04586, EC 3.2.1.52). Catalysed by hexosaminidase: HEXO1, HEXO3, 111883636, 111883637.
* GA1 => GA2. GA1 + H2O <=> GA2 + D-Galactose (R05112, EC 3.2.1.23). Catalysed by beta-galactosidase: BGAL17.
* GA2 => Lactosylceramide. GA2 + H2O <=> Lactosylceramide + N-Acetyl-D-galactosamine (R03492, EC 3.2.1.52). Catalysed by hexosaminidase: HEXO1, HEXO3, 111883636, 111883637.
* D-Glucosylsphingosine => Sphingosine. D-Glucosylsphingosine + H2O <=> D-Glucose + Sphingosine (R13178, EC 3.2.1.45). Catalysed by non-lysosomal glucosylceramidase: LOC111912056, LOC111911189, LOC111911215, LOC111878398, LOC111884573.

Modules complete in this genome:
* Sphingosine biosynthesis (M00099)
* Sphingosine degradation (M00100)
* Ceramide biosynthesis (M00094)
